L-arginine degradation via ADI pathway in Actinomyces howellii

Class: Amino-acid degradation. Proteins placed by automatic annotation (unreviewed entries).

Sub-pathway: carbamoyl phosphate from L-arginine
Step 1 of 2: arginine deiminase (EC 3.5.3.6). Genes: arcA (NCTC11636_00438, A0A3S4UVZ9)
  L-arginine + H2O = L-citrulline + NH4(+) [RHEA:19597]
